Protein lipoylation via endogenous pathway in Terriglobus roseus

Class: Protein modification. Proteins placed by automatic annotation (unreviewed entries).

Sub-pathway: protein N(6)-(lipoyl)lysine from octanoyl-[acyl-carrier-protein]
Step 1 of 2: lipoyl(octanoyl) transferase (EC 2.3.1.181). Genes: lipB (SAMN05444167_3817, A0A1G7QDJ5)
  octanoyl-[ACP] + L-lysyl-[protein] = N(6)-octanoyl-L-lysyl-[protein] + holo-[ACP] + H(+) [RHEA:17665]
Step 2 of 2: lipoyl synthase (EC 2.8.1.8). Genes: lipA (SAMN05444167_3168, A0A1G7NJN8)
  [[Fe-S] cluster scaffold protein carrying a second [4Fe-4S](2+) cluster] + N(6)-octanoyl-L-lysyl-[protein] + 2 oxidized [2Fe-2S]-[ferredoxin] + 2 S-adenosyl-L-methionine + 4 H(+) = [[Fe-S] cluster scaffold protein] + N(6)-[(R)-dihydrolipoyl]-L-lysyl-[protein] + 4 Fe(3+) + 2 hydrogen sulfide + 2 5'-deoxyadenosine + 2 L-methionine + 2 reduced [2Fe-2S]-[ferredoxin] [RHEA:16585]
